# Sulfur metabolism - Parasynechococcus marenigrum
KEGG pathway syw00920
Organism: Parasynechococcus marenigrum (Prokaryotes > Bacteria > Cyanobacteriota > Parasynechococcus)
Genes are placed on KEGG's reference pathway by orthology. The organism may not use every step.
Class: Metabolism > Energy metabolism

Sulfur is an essential element for life and the metabolism of organic sulfur compounds plays an important role in the global sulfur cycle. Sulfur occurs in various oxidation states ranging from +6 in sulfate to -2 in sulfide (H2S). Sulfate reduction can occur in both an energy consuming assimilatory pathway and an energy producing dissimilatory pathway. The assimilatory pathway, which is found in a wide range of organisms, produces reduced sulfur compounds for the biosynthesis of S-containing amino acids and does not lead to direct excretion of sulfide. In the dissimilatory pathway, which is restricted to obligatory anaerobic bacterial and archaeal lineages, sulfate (or sulfur) is the terminal electron acceptor of the respiratory chain producing large quantities of inorganic sulfide. Both pathways start from the activation of sulfate by reaction with ATP to form adenylyl sulfate (APS). In the assimilatory pathway APS is converted to 3'-phosphoadenylyl sulfate (PAPS) and then reduced to sulfite, and sulfite is further reduced to sulfide by the assimilatory sulfite reductase. In the dissimilatory pathway APS is directly reduced to sulfite, and sulfite is further reduced to sulfide by the dissimilatory sulfite reductase. The capacity for oxidation of sulfur is quite widespread among bacteria and archaea, comprising phototrophs and chemolithoautotrophs. The SOX (sulfur-oxidation) system is a well-known sulfur oxidation pathway and is found in both photosynthetic and non-photosynthetic sulfur-oxidizing bacteria. Green sulfur bacteria and purple sulfur bacteria carry out anoxygenic photosynthesis with reduced sulfur compounds such as sulfide and elemental sulfur, as well as thiosulfate (in some species with the SOX system), as the electron donor for photoautotrophic growth. In some chemolithoautotrophic sulfur oxidizers (such as Thiobacillus denitrificans), it has been suggested that dissimilatory sulfur reduction enzymes operate in the reverse direction, forming a sulfur oxidation pathway from sulfite to APS and then to sulfate.

## Assimilatory sulfate reduction, sulfate => H2S (module M00176, complete in this genome)
Step 1: Sulfate <=> Adenylyl sulfate. ATP + Sulfate <=> Diphosphate + Adenylyl sulfate (R00529, EC 2.7.7.4). Catalysed by sulfate adenylyltransferase: cysD (SYNW0304).
Step 2: Adenylyl sulfate => 3'-Phosphoadenylyl sulfate. ATP + Adenylyl sulfate <=> ADP + 3'-Phosphoadenylyl sulfate (R00509, EC 2.7.1.25). Catalysed by adenylylsulfate kinase: cysC (SYNW2283).
Step 3: 3'-Phosphoadenylyl sulfate => Sulfite. Thioredoxin + 3'-Phosphoadenylyl sulfate <=> Thioredoxin disulfide + Sulfite + Adenosine 3',5'-bisphosphate (R02021, EC 1.8.4.8). Catalysed by phosphoadenosine phosphosulfate reductase: cysH (SYNW2164).
Step 4: Sulfite <=> Hydrogen sulfide. Hydrogen sulfide + 6 Oxidized ferredoxin + 3 H2O <=> Sulfite + 6 Reduced ferredoxin + 6 H+ (R00859, EC 1.8.7.1). Catalysed by sulfite reductase (ferredoxin): sir (SYNW1095).

## Cysteine biosynthesis, serine => cysteine (module M00021, complete in this genome)
Step 1: L-Serine => O-Acetyl-L-serine. L-Serine + Acetyl-CoA <=> O-Acetyl-L-serine + CoA (R00586, EC 2.3.1.30). Catalysed by serine O-acetyltransferase: cysE (SYNW0090).
Step 2: O-Acetyl-L-serine + Hydrogen sulfide => L-Cysteine. O-Acetyl-L-serine + Hydrogen sulfide <=> L-Cysteine + Acetate (R00897, EC 2.5.1.47). Catalysed by cysteine synthase: cysK2 (SYNW2222), cysK1 (SYNW0673).

## Further reactions
  Sulfate <=> Adenylyl sulfate. ADP + Sulfate <=> Orthophosphate + Adenylyl sulfate (R00530, EC 2.7.7.5). Catalysed by sulfate adenylyltransferase (ADP) / ATP adenylyltransferase: SYNW1233.
  3'-Phosphoadenylyl sulfate => Adenylyl sulfate. 3'-Phosphoadenylyl sulfate + H2O <=> Adenylyl sulfate + Orthophosphate (R00508, EC 3.1.3.7). Catalysed by 3'(2'), 5'-bisphosphate nucleotidase: SYNW1898.
  O-Succinyl-L-homoserine + Hydrogen sulfide => Succinate + L-Homocysteine. O-Succinyl-L-homoserine + Hydrogen sulfide <=> L-Homocysteine + Succinate (R01288, EC 2.5.1.48). Catalysed by cystathionine gamma-synthase: SYNW0674.
  L-Homoserine => O-Succinyl-L-homoserine. Succinyl-CoA + L-Homoserine <=> CoA + O-Succinyl-L-homoserine (R01777, EC 2.3.1.46). Catalysed by homoserine O-succinyltransferase/O-acetyltransferase: metA (SYNW0850).

## Modules complete in this genome
  Cysteine biosynthesis, serine => cysteine (M00021)
  Assimilatory sulfate reduction, sulfate => H2S (M00176)
